Lipopolysaccharide biosynthesis in Megamonas hypermegale

Class: Bacterial outer membrane biogenesis. Proteins placed by automatic annotation (unreviewed entries).

Member: 3-deoxy-8-phosphooctulonate synthase (EC 2.5.1.55). Genes: kdsA (SAMEA4364220_00204, A0A239T9W3)
  D-arabinose 5-phosphate + phosphoenolpyruvate + H2O = 3-deoxy-alpha-D-manno-2-octulosonate-8-phosphate + phosphate [RHEA:14053]
